Mismatch repair - Hemitrygon akajei (red stingray)
KEGG pathway haka03430
Organism: Hemitrygon akajei (red stingray) (Eukaryotes > Animals > other Vertebrates > Cartilaginous fishes)
Derived from the reference map by orthology, which does not show that the pathway is active here.
Class: Genetic Information Processing > Replication and repair

Genes
- pold1 (140719372): DNA polymerase delta subunit 1 [K02327; EC 2.7.7.7]
- pold2 (140733659): DNA polymerase delta subunit 2 [K02328]
- ssbp1 (140741098): single-strand DNA-binding protein [K03111]
- pold3 (140727109): DNA polymerase delta subunit 3 [K03504]
- 140734646: proliferating cell nuclear antigen [K04802]
- rpa1 (140731618): replication factor A1 [K07466]
- mlh1 (140731003): DNA mismatch repair protein MLH1 [K08734]
- msh2 (140730344): DNA mismatch repair protein MSH2 [K08735]
- msh3 (140739214): DNA mismatch repair protein MSH3 [K08736]
- msh6 (140730342): DNA mismatch repair protein MSH6 [K08737]
- rpa3 (140732054): replication factor A3 [K10740]
- lig1 (140716020): DNA ligase 1 [K10747; EC 6.5.1.1, 6.5.1.6, 6.5.1.7]
- rfc1 (140737954): replication factor C subunit 1 [K10754]
- rfc4 (140725668): replication factor C subunit 2/4 [K10755]
- rfc2 (140731876): replication factor C subunit 2/4 [K10755]
- rfc3 (140726900): replication factor C subunit 3/5 [K10756]
- rfc5 (140738289): replication factor C subunit 3/5 [K10756]
- pms2 (140735286): DNA mismatch repair protein PMS2 [K10858]
